Glycine biosynthesis in Leucobacter chromiiresistens

Class: Amino-acid biosynthesis. Proteins placed by automatic annotation (unreviewed entries).

Sub-pathway: glycine from L-serine
Step 1 of 1: glycine hydroxymethyltransferase (EC 2.1.2.1). Genes: glyA (NS354_12665, A0A147EA04)
  (6R)-5,10-methylene-5,6,7,8-tetrahydrofolate + glycine + H2O = (6S)-5,6,7,8-tetrahydrofolate + L-serine [RHEA:15481]
